Organism: Carica papaya
Source: MapMan bin assignment (PLAZA 5.0)

Genes assigned to this bin (5):
Cpa.g.c43728, Cpa.g.sc1145.1, Cpa.g.sc151.45, Cpa.g.sc3.299, Cpa.g.sc426.3

MapMan bin: Cell wall organisation > hemicellulose > heteromannan > biosynthesis > mannan synthase activities > mannan synthase (CSLD)
Identifier: 21.2.3.1.1.2
Parent bin: Cell wall organisation > hemicellulose > heteromannan > biosynthesis > mannan synthase activities
